Pathway: Fructose and mannose metabolism - Epinephelus fuscoguttatus (brown-marbled grouper)
KEGG pathway efo00051
Organism: Epinephelus fuscoguttatus (brown-marbled grouper) (Eukaryotes > Animals > Fishes > other Teleostei)
Derived from the reference map by orthology, which does not show that the pathway is active here.
Class: Metabolism > Carbohydrate metabolism

[GDP-Man biosynthesis, Man => GDP-Man (module M01015, complete in this genome)]
(1) D-Mannose => D-Mannose 6-phosphate. ATP + D-Mannose <=> ADP + D-Mannose 6-phosphate (R01326, EC 2.7.1.1). Catalysed by hexokinase: 125881853, 125881861, 125882877, hk2 (125889805), 125897900.
(2) D-Mannose 6-phosphate <=> D-Mannose 1-phosphate (R01818, EC 5.4.2.8). Catalysed by phosphomannomutase: pmm1 (125879208), pmm2 (125885385).
(3) D-Mannose 1-phosphate => GDP-mannose. GTP + D-Mannose 1-phosphate <=> Diphosphate + GDP-mannose (R00885, EC 2.7.7.13). Catalysed by mannose-1-phosphate guanylyltransferase: gmppb (125889804), gmppaa (125899670).

[GDP-L-Fuc biosynthesis, GDP-Man => GDP-L-Fuc (module M01016, complete in this genome)]
(1) GDP-mannose => GDP-4-dehydro-6-deoxy-D-mannose. GDP-mannose <=> GDP-4-dehydro-6-deoxy-D-mannose + H2O (R00888, EC 4.2.1.47). Catalysed by GDPmannose 4,6-dehydratase: gmds (125896330).
(2) GDP-4-dehydro-6-deoxy-D-mannose => GDP-L-fucose. GDP-L-fucose + NADP+ <=> GDP-4-dehydro-6-deoxy-D-mannose + NADPH + H+ (R05692, EC 1.1.1.271). Catalysed by GDP-L-fucose synthase: 125880089, 125895527.

[Further reactions]
* D-Fructose 6-phosphate <=> D-Mannose 6-phosphate. D-Mannose 6-phosphate <=> D-Fructose 6-phosphate (R00772, EC 5.3.1.8). Catalysed by mannose-6-phosphate isomerase: mpi (125886940).
* D-Fructose => D-Fructose 6-phosphate. ATP + D-Fructose <=> ADP + D-Fructose 6-phosphate (R00760, EC 2.7.1.1). Catalysed by hexokinase: 125881853, 125881861, 125882877, hk2, 125897900.
* D-Fructose 6-phosphate => D-Fructose 1,6-bisphosphate. ATP + D-Fructose 6-phosphate <=> ADP + D-Fructose 1,6-bisphosphate (R00756, EC 2.7.1.11). Catalysed by 6-phosphofructokinase 1: pfkpa (125881627), pfkma (125891917), pfkmb (125893003), pfkla (125899496), 125901663.
* D-Fructose 1,6-bisphosphate => D-Fructose 6-phosphate. D-Fructose 1,6-bisphosphate + H2O <=> D-Fructose 6-phosphate + Orthophosphate (R00762, EC 3.1.3.11). Catalysed by fructose-1,6-bisphosphatase I: 125890130, fbp2 (125890131), fbp1b (125905974).
* D-Fructose 1,6-bisphosphate <=> D-Glyceraldehyde 3-phosphate. D-Fructose 1,6-bisphosphate <=> Glycerone phosphate + D-Glyceraldehyde 3-phosphate (R01068, EC 4.1.2.13). Catalysed by fructose-bisphosphate aldolase, class I: 125878849, aldoab (125880840), aldoca (125889450), aldob (125894545), aldocb (125898109).
* D-Glyceraldehyde 3-phosphate <=> Glycerone phosphate (R01015, EC 5.3.1.1). Catalysed by triosephosphate isomerase (TIM): tpi1b (125893163), tpi1a (125905189).
* beta-D-Fructose 2,6-bisphosphate => D-Fructose 6-phosphate. beta-D-Fructose 2,6-bisphosphate + H2O <=> D-Fructose 6-phosphate + Orthophosphate (R00763, EC 3.1.3.46). Catalysed by 6-phosphofructo-2-kinase / fructose-2,6-biphosphatase 3: pfkfb3 (125882822); fructose-2,6-bisphosphatase: tigarb (125882678), tigara (125886789); 6-phosphofructo-2-kinase / fructose-2,6-biphosphatase 1: pfkfb1 (125891844), 125892287; 6-phosphofructo-2-kinase / fructose-2,6-biphosphatase 2: pfkfb2b (125886207), pfkfb2a (125891358); 6-phosphofructo-2-kinase / fructose-2,6-biphosphatase 4: pfkfb4b (125893284), pfkfb4a (125897608).
* D-Fructose => D-Fructose 1-phosphate. ATP + D-Fructose <=> ADP + D-Fructose 1-phosphate (R00866, EC 2.7.1.3). Catalysed by ketohexokinase: khk (125888238).
* D-Fructose 1-phosphate <=> Glycerone phosphate + D-Glyceraldehyde (R02568, EC 4.1.2.13). Catalysed by fructose-bisphosphate aldolase, class I: 125878849, aldoab, aldoca, aldob, aldocb.
* D-Glyceraldehyde => D-Glyceraldehyde 3-phosphate. ATP + D-Glyceraldehyde <=> ADP + D-Glyceraldehyde 3-phosphate (R01059, EC 2.7.1.28). Catalysed by triose/dihydroxyacetone kinase / FAD-AMP lyase (cyclizing): tkfc (125884432).
* beta-D-Fructose 2,6-bisphosphate => beta-D-Fructose 6-phosphate. beta-D-Fructose 2,6-bisphosphate + H2O <=> beta-D-Fructose 6-phosphate + Orthophosphate (R02731, EC 3.1.3.46). Catalysed by 6-phosphofructo-2-kinase / fructose-2,6-biphosphatase 3: pfkfb3; fructose-2,6-bisphosphatase: tigarb, tigara.
* D-Sorbitol <=> D-Fructose. D-Sorbitol + NAD+ <=> D-Fructose + NADH + H+ (R00875, EC 1.1.1.14). Catalysed by L-iditol 2-dehydrogenase: sord (125879502).
* D-Sorbitol <=> alpha-D-Glucose. D-Sorbitol + NADP+ <=> alpha-D-Glucose + NADPH + H+ (R01787, EC 1.1.1.21). Catalysed by aldehyde reductase: 125882621.
* alpha-D-Glucose <=> D-Fructose (R00878, EC 5.3.1.5). Catalysed by xylose isomerase: 125893798.
* L-Fucose => L-Fucose 1-phosphate. ATP + L-Fucose <=> ADP + L-Fucose 1-phosphate (R03161, EC 2.7.1.52). Catalysed by fucokinase: 125888022.
* L-Fucose 1-phosphate <=> GDP-L-fucose. GTP + L-Fucose 1-phosphate <=> Diphosphate + GDP-L-fucose (R01951, EC 2.7.7.30). Catalysed by fucose-1-phosphate guanylyltransferase: tnni3k (125896121).
* L-Fuconate => 2-Dehydro-3-deoxy-L-fuconate. L-Fuconate <=> 2-Dehydro-3-deoxy-L-fuconate + H2O (R03688, EC 4.2.1.68). Catalysed by L-fuconate dehydratase: enosf1 (125881927).
* alpha-L-Fucopyranose <=> beta-L-Fucopyranose (R10764, EC 5.1.3.29). Catalysed by L-fucose mutarotase: fuom (125903749).

[Compounds on the reference map, across all species]
D-Fructose 6-phosphate; D-Fructose; GDP-mannose; Glycerone phosphate; D-Glyceraldehyde 3-phosphate; D-Mannose; (S)-Lactate; L-Sorbose; alpha-D-Glucose; D-Mannose 6-phosphate; GDP-L-fucose; D-Fructose 1,6-bisphosphate; Mannitol; (S)-Lactaldehyde; Mannan; L-Rhamnose; D-Glyceraldehyde; D-Mannose 1-phosphate; D-Mannitol 1-phosphate; beta-D-Fructose 2,6-bisphosphate; D-Sorbitol; L-Rhamnulose; GDP-D-mannuronate; L-Fucose; D-Fructose 1-phosphate; Sorbitol 6-phosphate; L-Fuculose 1-phosphate; L-Rhamnulose 1-phosphate; GDP-4-dehydro-6-deoxy-D-mannose; Fructan; D-Allose; L-Fuconate; L-Fuculose; (Alginate)n; L-Rhamnonate; L-Rhamnofuranose; 1,4-beta-D-Mannan; Sorbose 1-phosphate; D-Allose 6-phosphate; GDP-6-deoxy-D-talose; L-Fucose 1-phosphate; L-Rhamnono-1,4-lactone; GDP-6-deoxy-D-mannose; beta-D-Fructose 2-phosphate; 2-Dehydro-3-deoxy-L-fuconate; 2-Dehydro-3-deoxy-L-rhamnonate; (beta-D-Mannuronate)n; Oligouronide with 4-deoxy-alpha-L-erythro-hex-4-enopyranuronosyl group; ADP-mannose; 2-(alpha-D-Mannosyl)-3-phosphoglycerate; 2-O-(alpha-D-Mannosyl)-D-glycerate; L-Fucono-1,5-lactone; D-Allulose 6-phosphate; 2,4-Diketo-3-deoxy-L-fuconate; alpha-L-Fucopyranose; beta-L-Fucopyranose

[Modules complete in this genome]
* GDP-L-Fuc biosynthesis, GDP-Man => GDP-L-Fuc (M01016)
* GDP-Man biosynthesis, Man => GDP-Man (M01015)
* GDP-Man biosynthesis, Fru-6P => GDP-Man (M01000)

[Related pathways]
* Glycolysis / Gluconeogenesis; Galactose metabolism; Ascorbate and aldarate metabolism; N-Glycan biosynthesis; Amino sugar and nucleotide sugar metabolism; Pyruvate metabolism
